A KEGG organism pathway
Organism: Kosakonia sp. MUSA4 (Prokaryotes > Bacteria > Enterobacteria > Kosakonia)
Derived from the reference map by orthology, which does not show that the pathway is active here.

Reaction sequence 1:
1) D-Glucose 1-phosphate => dTDP-glucose. dTTP + D-Glucose 1-phosphate <=> Diphosphate + dTDP-glucose (R02328, EC 2.7.7.24). Catalysed by glucose-1-phosphate thymidylyltransferase: rfbA (C0557_16390).
2) dTDP-glucose => dTDP-4-oxo-6-deoxy-D-glucose. dTDP-glucose <=> dTDP-4-oxo-6-deoxy-D-glucose + H2O (R06513, EC 4.2.1.46). Catalysed by dTDP-glucose 4,6-dehydratase: rfbB (C0557_16395).
3) dTDP-4-oxo-6-deoxy-D-glucose <=> dTDP-4-dehydro-beta-L-rhamnose (R06514, EC 5.1.3.13). Catalysed by dTDP-4-dehydrorhamnose 3,5-epimerase: rfbC (C0557_16380).
4) dTDP-4-dehydro-beta-L-rhamnose => dTDP-L-rhamnose. dTDP-L-rhamnose + NADP+ <=> dTDP-4-dehydro-beta-L-rhamnose + NADPH + H+ (R02777, EC 1.1.1.133). Catalysed by dTDP-4-dehydrorhamnose reductase: C0557_16385.

This pathway is Polyketide sugar unit biosynthesis - Kosakonia sp. MUSA4.
KEGG pathway kou00523
Class: Metabolism > Metabolism of terpenoids and polyketides

Modules complete in this genome:
dTDP-L-Rha biosynthesis, Glc-1P => dTDP-L-Rha (M00793)
